Glycerophospholipid metabolism in Paraburkholderia fungorum
Subsystem of Paraburkholderia_fungorum_MAG_02_testmultiplegenomes (TheMEMOLab/SalmonMicrobialGenomeAtlas_SMGA), a genome-scale metabolic model of Paraburkholderia fungorum. It holds 6 reactions and 5 genes.
The model file names no subsystems; reactions are grouped by the subsystem or pathway that their identifiers have in BiGG, VMH, KEGG or MetaCyc, so a group may be only a fragment of its pathway.

1. sn Glycero 3 phosphocholine glycerophosphohydrolase (R_rxn00758), EC 3.1.4.2, 3.1.4.46
   H2O + Sn-Glycero-3-phosphocholine -> H+ + Glycerol 3-phosphate + Choline  (cytosol)
   Genes: Paraburkholderia_fungorum_MAG_02__testmultiplegenomes.RAST.CDS.8626

2. sn Glycerol 3 phosphate NAD plus 2 oxidoreductase (R_rxn00611), EC 1.1.1.8, 1.1.1.94
   NAD+ + Glycerol 3-phosphate <-> H+ + NADH + Dihydroxyacetone phosphate  (cytosol)
   Genes: Paraburkholderia_fungorum_MAG_02__testmultiplegenomes.RAST.CDS.8599

3. sn Glycerol 3 phosphate NADP plus 2 oxidoreductase (R_rxn00612), EC 1.1.1.94
   NADP+ + Glycerol 3-phosphate <-> H+ + NADPH + Dihydroxyacetone phosphate  (cytosol)
   Genes: Paraburkholderia_fungorum_MAG_02__testmultiplegenomes.RAST.CDS.8599

4. sn Glycerol 3 phosphate acceptor 2 oxidoreductase (R_rxn00616), EC 1.1.5.3, 1.1.99.5
   H+ + FAD + Glycerol 3-phosphate <-> FADH2 + Dihydroxyacetone phosphate  (cytosol)
   Genes: Paraburkholderia_fungorum_MAG_02__testmultiplegenomes.RAST.CDS.7890

5. sn Glycero 3 phosphoethanolamine glycerophosphohydrolase (R_rxn01073), EC 3.1.4.2, 3.1.4.46
   H2O + Sn-Glycero-3-phosphoethanolamine -> H+ + Ethanolamine + Glycerol 3-phosphate  (cytosol)
   Genes: Paraburkholderia_fungorum_MAG_02__testmultiplegenomes.RAST.CDS.8626

6. ethanolamine ammonia lyase acetaldehyde forming (R_rxn00539), EC 4.3.1.7
   Ethanolamine -> Ammonium + Acetaldehyde  (cytosol)
   Genes: Paraburkholderia_fungorum_MAG_02__testmultiplegenomes.RAST.CDS.1958 or Paraburkholderia_fungorum_MAG_02__testmultiplegenomes.RAST.CDS.1957

Genes: Paraburkholderia_fungorum_MAG_02__testmultiplegenomes.RAST.CDS.1958, Paraburkholderia_fungorum_MAG_02__testmultiplegenomes.RAST.CDS.1957, Paraburkholderia_fungorum_MAG_02__testmultiplegenomes.RAST.CDS.8599, Paraburkholderia_fungorum_MAG_02__testmultiplegenomes.RAST.CDS.7890, Paraburkholderia_fungorum_MAG_02__testmultiplegenomes.RAST.CDS.8626